Organism: Dolichospermum compactum NIES-806. Proteins placed by automatic annotation (unreviewed entries).

Sub-pathway: glutathione from L-cysteine and L-glutamate
Step 2 of 2: glutathione synthase (EC 6.3.2.3). Genes: gshB (NIES806_04200, A0A1Z4UYA1)
  gamma-L-glutamyl-L-cysteine + glycine + ATP = glutathione + ADP + phosphate + H(+) [RHEA:13557]

Pathway: glutathione biosynthesis (sulfur metabolism) in Dolichospermum compactum NIES-806.
